Organism: Setaria viridis
Source: MapMan bin assignment (PLAZA 5.0)

Genes assigned to this bin (1):
- LOC117848564 (eukaryotic translation initiation factor 3 subunit F)

MapMan bin: Protein biosynthesis > translation initiation > Pre-Initiation Complex (PIC) module > eIF3 mRNA-to-PIC binding complex > component eIF3f
Identifier: 17.4.1.3.6
Parent bin: Protein biosynthesis > translation initiation > Pre-Initiation Complex (PIC) module > eIF3 mRNA-to-PIC binding complex
